# Glycerophospholipid metabolism - Papilio xuthus (Asian swallowtail)
KEGG pathway pxu00564
Organism: Papilio xuthus (Asian swallowtail) (Eukaryotes > Animals > Insects > Lepidoptera)
Projected from a reference pathway through KEGG orthologs, so not all of it need apply to this organism.
Class: Metabolism > Lipid metabolism

## Phosphatidylcholine (PC) biosynthesis, choline => PC (module M00090, complete in this genome)
Step 1: Choline => Choline phosphate. ATP + Choline <=> ADP + Choline phosphate (R01021, EC 2.7.1.32). Catalysed by choline/ethanolamine kinase: 106124658.
Step 2: Choline phosphate => CDP-choline. CTP + Choline phosphate <=> Diphosphate + CDP-choline (R01890, EC 2.7.7.15). Catalysed by choline-phosphate cytidylyltransferase: 106117313.
Step 3: CDP-choline => Phosphatidylcholine. CDP-choline + 1,2-Diacyl-sn-glycerol <=> CMP + Phosphatidylcholine (R01321, EC 2.7.8.2). Catalysed by choline/ethanolamine phosphotransferase: bbc (106123408).

## Phosphatidylethanolamine (PE) biosynthesis, ethanolamine => PE (module M00092, complete in this genome)
Step 1: Ethanolamine => Ethanolamine phosphate. ATP + Ethanolamine <=> ADP + Ethanolamine phosphate (R01468, EC 2.7.1.82). Catalysed by ethanolamine kinase: eas (106123398); choline/ethanolamine kinase: 106124658.
Step 2: Ethanolamine phosphate => CDP-ethanolamine. CTP + Ethanolamine phosphate <=> Diphosphate + CDP-ethanolamine (R02038, EC 2.7.7.14). Catalysed by ethanolamine-phosphate cytidylyltransferase: Pect (106121518).
Step 3: CDP-ethanolamine => Phosphatidylethanolamine. CDP-ethanolamine + 1,2-Diacyl-sn-glycerol <=> CMP + Phosphatidylethanolamine (R02057, EC 2.7.8.1). Catalysed by ethanolaminephosphotransferase: 106113309, 106123097, 106124055; choline/ethanolamine phosphotransferase: bbc.

## Phosphatidylethanolamine (PE) biosynthesis, PA => PS => PE (module M00093, partly present)
Step 1: Phosphatidate => CDP-diacylglycerol. CTP + Phosphatidate <=> Diphosphate + CDP-diacylglycerol (R01799, EC 2.7.7.41). Catalysed by phosphatidate cytidylyltransferase: Cds (106125552).
Step 2: CDP-diacylglycerol => Phosphatidylserine. Reaction R01800. No gene is listed for this step.
Step 3: Phosphatidylserine => Phosphatidylethanolamine. Phosphatidylserine <=> Phosphatidylethanolamine + CO2 (R02055, EC 4.1.1.65). Catalysed by phosphatidylserine decarboxylase: Pisd (106125975).

## Further reactions
Choline => Acetylcholine. Acetyl-CoA + Choline <=> CoA + Acetylcholine (R01023, EC 2.3.1.6). Catalysed by choline O-acetyltransferase: ChAT (106116978).
Acetylcholine => Choline. Acetylcholine + H2O <=> Choline + Acetate (R01026, EC 3.1.1.7). Catalysed by acetylcholinesterase: ace1 (106114692), ace2 (106115884).
Phosphatidylcholine => Phosphatidate. Phosphatidylcholine + H2O <=> Phosphatidate + Choline (R01310, EC 3.1.4.4). Catalysed by phospholipase D1/2: Pld (106113480); phospholipase D3/4: 106122269.
Phosphatidate => 1,2-Diacyl-sn-glycerol. Phosphatidate + H2O <=> 1,2-Diacyl-sn-glycerol + Orthophosphate (R02239, EC 3.1.3.4). Catalysed by phospholipid phosphatase: 106114086, 106114322, 106114323, 106114324, 106114396, 106114522; phosphatidate phosphatase LPIN: Lpin (106124440); diacylglycerol diphosphate phosphatase / phosphatidate phosphatase: 106116723.
1,2-Diacyl-sn-glycerol => Phosphatidate. ATP + 1,2-Diacyl-sn-glycerol <=> ADP + Phosphatidate (R02240, EC 2.7.1.107). Catalysed by diacylglycerol kinase (ATP): 106114582, 106117732, Dgkepsilon (106119057), rdgA (106123440), Dgk (106124332).
Phosphatidylcholine => 1-Acyl-sn-glycero-3-phosphocholine. Phosphatidylcholine + H2O <=> 1-Acyl-sn-glycero-3-phosphocholine + Fatty acid (R01315, EC 3.1.1.4). Catalysed by secretory phospholipase A2: 106116120, 106117072, 106117558, 106122899, GXIVsPLA2 (106126870); phospholipase B1, membrane-associated: 106115696; calcium-independent phospholipase A2: iPLA2-VIA (106121474).
1-Acyl-sn-glycero-3-phosphocholine => Phosphatidylcholine. Acyl-CoA + 1-Acyl-sn-glycero-3-phosphocholine <=> CoA + Phosphatidylcholine (R01318, EC 2.3.1.23). Catalysed by lysophosphatidylcholine acyltransferase / lyso-PAF acetyltransferase: LPCAT (106121519); lysophospholipid acyltransferase 5: nes (106126346).
1-Acyl-sn-glycero-3-phosphocholine => sn-Glycero-3-phosphocholine. 1-Acyl-sn-glycero-3-phosphocholine + H2O <=> sn-Glycero-3-phosphocholine + Fatty acid (R02746, EC 3.1.1.5). Catalysed by lysophospholipase III: 106125901; phospholipase B1, membrane-associated: 106115696; lysophospholipid hydrolase: sws (106117338).
sn-Glycero-3-phosphocholine => sn-Glycerol 3-phosphate + Choline. sn-Glycero-3-phosphocholine + H2O <=> Choline + sn-Glycerol 3-phosphate (R01030, EC 3.1.4.2, 3.1.4.46). Catalysed by glycerophosphoryl diester phosphodiesterase: 106117239, 106117240; glycerophosphocholine phosphodiesterase GPCPD1: 106127637.
sn-Glycerol 3-phosphate <=> Glycerone phosphate. sn-Glycerol 3-phosphate + NAD+ <=> Glycerone phosphate + NADH + H+ (R00842, EC 1.1.1.8). Catalysed by glycerol-3-phosphate dehydrogenase (NAD+): Gpdh1 (106115860).
Glycerone phosphate => Acylglycerone phosphate. Acyl-CoA + Glycerone phosphate <=> CoA + Acylglycerone phosphate (R01013, EC 2.3.1.42). Catalysed by glyceronephosphate O-acyltransferase: Dhap-at (106120385).
1-Acyl-sn-glycerol 3-phosphate => Phosphatidate. Phosphatidate + CoA <=> 1-Acyl-sn-glycerol 3-phosphate + Acyl-CoA (R02241, EC 2.3.1.51). Catalysed by lysophosphatidate acyltransferase: 106117021, Agpat1 (106117423), AGPAT3 (106117487); lysocardiolipin and lysophospholipid acyltransferase: 106121959; lysophospholipid acyltransferase 1/2: oys (106118989); lysophosphatidic acid acyltransferase / lysophosphatidylinositol acyltransferase: 106125519.
sn-Glycerol 3-phosphate <=> Glycerone phosphate. sn-Glycerol 3-phosphate + FAD <=> Glycerone phosphate + FADH2 (R00848, EC 1.1.5.3). Catalysed by glycerol-3-phosphate dehydrogenase: Gpo1 (106118335).
sn-Glycerol 3-phosphate => 1-Acyl-sn-glycerol 3-phosphate. sn-Glycerol 3-phosphate + Acyl-CoA <=> 1-Acyl-sn-glycerol 3-phosphate + CoA (R00851, EC 2.3.1.15). Catalysed by glycerol-3-phosphate O-acyltransferase 1/2: mino (106116339); glycerol-3-phosphate O-acyltransferase 3/4: Gpat4 (106122862).
Phosphatidylcholine => Phosphatidylserine. Phosphatidylcholine + L-Serine <=> Phosphatidylserine + Choline (R07377). Catalysed by phosphatidylserine synthase 1: l(3)77CDf (106127703).
2-Acyl-sn-glycero-3-phosphocholine => sn-Glycero-3-phosphocholine. 2-Acyl-sn-glycero-3-phosphocholine + H2O <=> sn-Glycero-3-phosphocholine + Fatty acid (R02747, EC 3.1.1.5). Catalysed by lysophospholipase II: Apt1 (106121526); phospholipase B1, membrane-associated: 106115696; lysophospholipid hydrolase: sws.
Phosphatidylethanolamine => Phosphatidate. Phosphatidylethanolamine + H2O <=> Ethanolamine + Phosphatidate (R02051, EC 3.1.4.4). Catalysed by phospholipase D1/2: Pld; phospholipase D3/4: 106122269.
Phosphatidylethanolamine => Ethanolamine phosphate + 1,2-Diacyl-sn-glycerol. Phosphatidylethanolamine + H2O <=> 1,2-Diacyl-sn-glycerol + Ethanolamine phosphate (R02052, EC 3.1.4.62). Catalysed by sphingomyelin synthase / ceramide phosphoethanolamine synthase / phosphatidylethanolamine phospholipase C: 106123370; ceramide phosphoethanolamine synthase / phosphatidylethanolamine phospholipase C: 106125477.
Ethanolamine phosphate => Acetaldehyde. Ethanolamine phosphate + H2O <=> Acetaldehyde + Ammonia + Orthophosphate (R00748, EC 4.2.3.2). Catalysed by ethanolamine-phosphate phospho-lyase: 106120923.
Phosphatidylethanolamine => 1-Acyl-sn-glycero-3-phosphoethanolamine. Phosphatidylethanolamine + H2O <=> 1-Acyl-sn-glycero-3-phosphoethanolamine + Fatty acid (R02053, EC 3.1.1.4). Catalysed by secretory phospholipase A2: 106116120, 106117072, 106117558, 106122899, GXIVsPLA2; phospholipase B1, membrane-associated: 106115696; calcium-independent phospholipase A2: iPLA2-VIA.
1-Acyl-sn-glycero-3-phosphoethanolamine => sn-Glycero-3-phosphoethanolamine. 1-Acyl-sn-glycero-3-phosphoethanolamine + H2O <=> Fatty acid + sn-Glycero-3-phosphoethanolamine (R03416, EC 3.1.1.5). Catalysed by phospholipase B1, membrane-associated: 106115696; lysophospholipid hydrolase: sws.
sn-Glycero-3-phosphoethanolamine => Ethanolamine + sn-Glycerol 3-phosphate. sn-Glycero-3-phosphoethanolamine + H2O <=> Ethanolamine + sn-Glycerol 3-phosphate (R01470, EC 3.1.4.2, 3.1.4.46). Catalysed by glycerophosphoryl diester phosphodiesterase: 106117239, 106117240; glycerophosphocholine phosphodiesterase GPCPD1: 106127637.
1-Acyl-sn-glycero-3-phosphoethanolamine => Phosphatidylethanolamine. Phosphatidylethanolamine + CoA <=> 1-Acyl-sn-glycero-3-phosphoethanolamine + Acyl-CoA (R04480, EC 2.3.1.23). Catalysed by lysophospholipid acyltransferase 5: nes; lysophospholipid acyltransferase 1/2: oys.
2-Acyl-sn-glycero-3-phosphoethanolamine => sn-Glycero-3-phosphoethanolamine. 2-Acyl-sn-glycero-3-phosphoethanolamine + H2O <=> Fatty acid + sn-Glycero-3-phosphoethanolamine (R03417, EC 3.1.1.5). Catalysed by lysophospholipase II: Apt1; phospholipase B1, membrane-associated: 106115696; lysophospholipid hydrolase: sws.
CDP-diacylglycerol => Phosphatidylglycerophosphate. CDP-diacylglycerol + sn-Glycerol 3-phosphate <=> CMP + Phosphatidylglycerophosphate (R01801, EC 2.7.8.5). Catalysed by CDP-diacylglycerol---glycerol-3-phosphate 3-phosphatidyltransferase: PGS1 (106118828).
CDP-diacylglycerol + Phosphatidylglycerol => Cardiolipin. Phosphatidylglycerol + CDP-diacylglycerol <=> Cardiolipin + CMP (R02030, EC 2.7.8.41). Catalysed by cardiolipin synthase (CMP-forming): CLS (106120384).
Monolysocardiolipin => Cardiolipin. Acyl-CoA + Monolysocardiolipin <=> CoA + Cardiolipin (R09037, EC 2.3.1.-). Catalysed by monolysocardiolipin acyltransferase: Taz (106114363); lysocardiolipin and lysophospholipid acyltransferase: 106121959.
CDP-diacylglycerol => 1-Phosphatidyl-D-myo-inositol. CDP-diacylglycerol + myo-Inositol <=> CMP + 1-Phosphatidyl-D-myo-inositol (R01802, EC 2.7.8.11). Catalysed by CDP-diacylglycerol--inositol 3-phosphatidyltransferase: Pis (106117590).
1-Acylglycerophosphoinositol => 1-Phosphatidyl-D-myo-inositol. Acyl-CoA + 1-Acylglycerophosphoinositol <=> CoA + 1-Phosphatidyl-D-myo-inositol (R09034, EC 2.3.1.-). Catalysed by lysocardiolipin and lysophospholipid acyltransferase: 106121959; lysophospholipid acyltransferase 7: 106115647, frj (106119002); lysophosphatidic acid acyltransferase / lysophosphatidylinositol acyltransferase: 106125519.
1-Acyl-sn-glycero-3-phosphoserine => Phosphatidylserine. Acyl-CoA + 1-Acyl-sn-glycero-3-phosphoserine <=> CoA + Phosphatidylserine (R09035, EC 2.3.1.-). Catalysed by lysophospholipid acyltransferase 5: nes; lysophospholipid acyltransferase 1/2: oys.
1-Acyl-sn-glycero-3-phosphoglycerol => Phosphatidylglycerol. Acyl-CoA + 1-Acyl-sn-glycero-3-phosphoglycerol <=> CoA + Phosphatidylglycerol (R09036, EC 2.3.1.-). Catalysed by lysophosphatidylcholine acyltransferase / lyso-PAF acetyltransferase: LPCAT; lysocardiolipin and lysophospholipid acyltransferase: 106121959; lysophosphatidylglycerol acyltransferase 1: 106121568.

## Modules complete in this genome
Phosphatidylcholine (PC) biosynthesis, choline => PC (M00090)
Phosphatidylethanolamine (PE) biosynthesis, ethanolamine => PE (M00092)
